Organism: Rheinheimera riviphila. Proteins placed by automatic annotation (unreviewed entries).

Sub-pathway: 2-oxobutanoate from L-threonine
Step 1 of 1: threonine ammonia-lyase (EC 4.3.1.19). Genes: ilvA (EOE67_15410, A0A437QIQ7)
  L-threonine = 2-oxobutanoate + NH4(+) [RHEA:22108]

Sub-pathway: L-isoleucine from 2-oxobutanoate
Step 1 of 4: acetolactate synthase (EC 2.2.1.6). Genes: EOE67_15425 (A0A437QJ06), EOE67_08765 (A0A437QZP3), ilvN (EOE67_08770, A0A437QZR7)
  2 pyruvate + H(+) = (2S)-2-acetolactate + CO2 [RHEA:25249]
Step 2 of 4: ketol-acid reductoisomerase (NADP(+)) (EC 1.1.1.86); ketol-acid reductoisomerase [NAD(P)(+)] (EC 1.1.1.383). Genes: ilvC (EOE67_01320, A0A437R515)
  (2R)-2,3-dihydroxy-3-methylbutanoate + NADP(+) = (2S)-2-acetolactate + NADPH + H(+) [RHEA:22068]
  (2R,3R)-2,3-dihydroxy-3-methylpentanoate + NADP(+) = (S)-2-ethyl-2-hydroxy-3-oxobutanoate + NADPH + H(+) [RHEA:13493]
Step 3 of 4: dihydroxy-acid dehydratase (EC 4.2.1.9). Genes: ilvD (EOE67_15415, A0A437QIW9)
  (2R,3R)-2,3-dihydroxy-3-methylpentanoate = (S)-3-methyl-2-oxopentanoate + H2O [RHEA:27694]
  (2R)-2,3-dihydroxy-3-methylbutanoate = 3-methyl-2-oxobutanoate + H2O [RHEA:24809]
Step 4 of 4: branched-chain-amino-acid transaminase (EC 2.6.1.42). Genes: EOE67_15200 (A0A437QIW4)
  L-isoleucine + 2-oxoglutarate = (S)-3-methyl-2-oxopentanoate + L-glutamate [RHEA:24801]
  L-valine + 2-oxoglutarate = 3-methyl-2-oxobutanoate + L-glutamate [RHEA:24813]
  L-leucine + 2-oxoglutarate = 4-methyl-2-oxopentanoate + L-glutamate [RHEA:18321]

Pathway: L-isoleucine biosynthesis (amino-acid biosynthesis) in Rheinheimera riviphila.
